Protoheme biosynthesis in Saccharothrix espanaensis DSM 44229

Class: Porphyrin-containing compound metabolism. Proteins placed by automatic annotation (unreviewed entries).

Member: coproporphyrinogen III oxidase (coproporphyrin-forming) (EC 1.3.3.15). Genes: hemY (BN6_18630, K0JYA8)
  coproporphyrinogen III + 3 O2 = coproporphyrin III + 3 H2O2 [RHEA:43436]
Member: coproporphyrin ferrochelatase (EC 4.99.1.9). Genes: hemH (BN6_31220, K0JYQ7)
  Fe-coproporphyrin III + 2 H(+) = coproporphyrin III + Fe(2+) [RHEA:49572]
